Pathway: Methane metabolism - Candidatus Mycoplasma haematolamae
KEGG pathway mhl00680
Organism: Candidatus Mycoplasma haematolamae (Prokaryotes > Bacteria > Mycoplasmatota > Mycoplasma)
Genes are placed on KEGG's reference pathway by orthology. The organism may not use every step.
Only part of this genome's gene assignments is listed here.
Class: Metabolism > Energy metabolism

[Formaldehyde assimilation, ribulose monophosphate pathway (module M00345, partly present)]
Step 1: D-Ribulose 5-phosphate + Formaldehyde => D-arabino-Hex-3-ulose 6-phosphate. Reaction R05338.
Step 2: D-arabino-Hex-3-ulose 6-phosphate => D-Fructose 6-phosphate. Reaction R05339.
Step 3: D-Fructose 6-phosphate => D-Fructose 1,6-bisphosphate. ATP + D-Fructose 6-phosphate <=> ADP + D-Fructose 1,6-bisphosphate (R00756, EC 2.7.1.11). Catalysed by 6-phosphofructokinase 1: MHLP_03435.
Step 4: D-Fructose 1,6-bisphosphate <=> D-Glyceraldehyde 3-phosphate. D-Fructose 1,6-bisphosphate <=> Glycerone phosphate + D-Glyceraldehyde 3-phosphate (R01068, EC 4.1.2.13). Catalysed by fructose-bisphosphate aldolase, class II: MHLP_02350.

[Further reactions]
  2-Phospho-D-glycerate <=> Phosphoenolpyruvate. 2-Phospho-D-glycerate <=> Phosphoenolpyruvate + H2O (R00658, EC 4.2.1.11). Catalysed by enolase 1/2/3: eno (MHLP_03440).
